A KEGG organism pathway
Organism: Klebsiella michiganensis E718 (Prokaryotes > Bacteria > Enterobacteria > Klebsiella)
Derived from the reference map by orthology, which does not show that the pathway is active here.

Reaction sequence 1:
1) Acetyl-[acyl-carrier protein] + Malonyl-[acyl-carrier protein] => Acetoacetyl-[acp]. Acetyl-[acyl-carrier protein] + Malonyl-[acyl-carrier protein] <=> Acetoacetyl-[acp] + CO2 + Acyl-carrier protein (R04355, EC 2.3.1.179, 2.3.1.41). Catalysed by 3-oxoacyl-[acyl-carrier-protein] synthase I: A225_4223, A225_5472; 3-oxoacyl-[acyl-carrier-protein] synthase II: A225_2313, A225_4631, A225_5475.
2) Acetoacetyl-[acp] <=> (3R)-3-Hydroxybutanoyl-[acyl-carrier protein]. (3R)-3-Hydroxybutanoyl-[acyl-carrier protein] + NADP+ <=> Acetoacetyl-[acp] + NADPH + H+ (R04533, EC 1.1.1.100). Catalysed by 3-oxoacyl-[acyl-carrier protein] reductase: A225_2128, A225_2311, A225_3057, A225_4628, A225_4873, A225_5474.
3) (3R)-3-Hydroxybutanoyl-[acyl-carrier protein] <=> But-2-enoyl-[acyl-carrier protein]. (3R)-3-Hydroxybutanoyl-[acyl-carrier protein] <=> But-2-enoyl-[acyl-carrier protein] + H2O (R04428, EC 4.2.1.59). Catalysed by 3-hydroxyacyl-[acyl-carrier protein] dehydratase / trans-2-decenoyl-[acyl-carrier protein] isomerase: A225_2076; 3-hydroxyacyl-[acyl-carrier-protein] dehydratase: A225_1010.
4) But-2-enoyl-[acyl-carrier protein] <=> Butyryl-[acp]. Butyryl-[acp] + NAD+ <=> But-2-enoyl-[acyl-carrier protein] + NADH + H+ (R04429, EC 1.3.1.9). Catalysed by enoyl-[acyl-carrier protein] reductase I: A225_2551. Alternatively: Butyryl-[acp] + NADP+ <=> But-2-enoyl-[acyl-carrier protein] + NADPH + H+ (R04430, EC 1.3.1.10). Catalysed by enoyl-[acyl-carrier protein] reductase I: A225_2551.
5) Butyryl-[acp] + Malonyl-[acyl-carrier protein] => 3-Oxohexanoyl-[acp]. Butyryl-[acp] + Malonyl-[acyl-carrier protein] <=> 3-Oxohexanoyl-[acp] + CO2 + Acyl-carrier protein (R04952, EC 2.3.1.179, 2.3.1.41). Catalysed by 3-oxoacyl-[acyl-carrier-protein] synthase I: A225_4223, A225_5472; 3-oxoacyl-[acyl-carrier-protein] synthase II: A225_2313, A225_4631, A225_5475.
6) 3-Oxohexanoyl-[acp] <=> (3R)-3-Hydroxyhexanoyl-[acyl-carrier protein]. (3R)-3-Hydroxyhexanoyl-[acyl-carrier protein] + NADP+ <=> 3-Oxohexanoyl-[acp] + NADPH + H+ (R04953, EC 1.1.1.100). Catalysed by 3-oxoacyl-[acyl-carrier protein] reductase: A225_2128, A225_2311, A225_3057, A225_4628, A225_4873, A225_5474.
7) (3R)-3-Hydroxyhexanoyl-[acyl-carrier protein] <=> trans-Hex-2-enoyl-[acp]. (3R)-3-Hydroxyhexanoyl-[acyl-carrier protein] <=> trans-Hex-2-enoyl-[acp] + H2O (R04954, EC 4.2.1.59). Catalysed by 3-hydroxyacyl-[acyl-carrier protein] dehydratase / trans-2-decenoyl-[acyl-carrier protein] isomerase: A225_2076; 3-hydroxyacyl-[acyl-carrier-protein] dehydratase: A225_1010.
8) trans-Hex-2-enoyl-[acp] <=> Hexanoyl-[acp]. Hexanoyl-[acp] + NAD+ <=> trans-Hex-2-enoyl-[acp] + NADH + H+ (R04955, EC 1.3.1.9). Catalysed by enoyl-[acyl-carrier protein] reductase I: A225_2551. Alternatively: Hexanoyl-[acp] + NADP+ <=> trans-Hex-2-enoyl-[acp] + NADPH + H+ (R04956, EC 1.3.1.10). Catalysed by enoyl-[acyl-carrier protein] reductase I: A225_2551.
9) Hexanoyl-[acp] + Malonyl-[acyl-carrier protein] => 3-Oxooctanoyl-[acp]. Hexanoyl-[acp] + Malonyl-[acyl-carrier protein] <=> 3-Oxooctanoyl-[acp] + CO2 + Acyl-carrier protein (R04957, EC 2.3.1.179, 2.3.1.41). Catalysed by 3-oxoacyl-[acyl-carrier-protein] synthase I: A225_4223, A225_5472; 3-oxoacyl-[acyl-carrier-protein] synthase II: A225_2313, A225_4631, A225_5475.
10) 3-Oxooctanoyl-[acp] <=> (3R)-3-Hydroxyoctanoyl-[acyl-carrier protein]. (3R)-3-Hydroxyoctanoyl-[acyl-carrier protein] + NADP+ <=> 3-Oxooctanoyl-[acp] + NADPH + H+ (R04536, EC 1.1.1.100). Catalysed by 3-oxoacyl-[acyl-carrier protein] reductase: A225_2128, A225_2311, A225_3057, A225_4628, A225_4873, A225_5474.
11) (3R)-3-Hydroxyoctanoyl-[acyl-carrier protein] <=> trans-Oct-2-enoyl-[acp]. (3R)-3-Hydroxyoctanoyl-[acyl-carrier protein] <=> trans-Oct-2-enoyl-[acp] + H2O (R04537, EC 4.2.1.59). Catalysed by 3-hydroxyacyl-[acyl-carrier protein] dehydratase / trans-2-decenoyl-[acyl-carrier protein] isomerase: A225_2076; 3-hydroxyacyl-[acyl-carrier-protein] dehydratase: A225_1010.
12) trans-Oct-2-enoyl-[acp] <=> Octanoyl-[acp]. Octanoyl-[acp] + NAD+ <=> trans-Oct-2-enoyl-[acp] + NADH + H+ (R04958, EC 1.3.1.9). Catalysed by enoyl-[acyl-carrier protein] reductase I: A225_2551. Alternatively: Octanoyl-[acp] + NADP+ <=> trans-Oct-2-enoyl-[acp] + NADPH + H+ (R04959, EC 1.3.1.10). Catalysed by enoyl-[acyl-carrier protein] reductase I: A225_2551.
13) Octanoyl-[acp] + Malonyl-[acyl-carrier protein] => 3-Oxodecanoyl-[acp]. Octanoyl-[acp] + Malonyl-[acyl-carrier protein] <=> 3-Oxodecanoyl-[acp] + CO2 + Acyl-carrier protein (R04960, EC 2.3.1.179, 2.3.1.41). Catalysed by 3-oxoacyl-[acyl-carrier-protein] synthase I: A225_4223, A225_5472; 3-oxoacyl-[acyl-carrier-protein] synthase II: A225_2313, A225_4631, A225_5475.
14) 3-Oxodecanoyl-[acp] <=> (3R)-3-Hydroxydecanoyl-[acyl-carrier protein]. (3R)-3-Hydroxydecanoyl-[acyl-carrier protein] + NADP+ <=> 3-Oxodecanoyl-[acp] + NADPH (R04534, EC 1.1.1.100). Catalysed by 3-oxoacyl-[acyl-carrier protein] reductase: A225_2128, A225_2311, A225_3057, A225_4628, A225_4873, A225_5474.
15) (3R)-3-Hydroxydecanoyl-[acyl-carrier protein] <=> trans-Dec-2-enoyl-[acp]. (3R)-3-Hydroxydecanoyl-[acyl-carrier protein] <=> trans-Dec-2-enoyl-[acp] + H2O (R04535, EC 4.2.1.59). Catalysed by 3-hydroxyacyl-[acyl-carrier protein] dehydratase / trans-2-decenoyl-[acyl-carrier protein] isomerase: A225_2076; 3-hydroxyacyl-[acyl-carrier-protein] dehydratase: A225_1010.
16) trans-Dec-2-enoyl-[acp] <=> Decanoyl-[acp]. Decanoyl-[acp] + NAD+ <=> trans-Dec-2-enoyl-[acp] + NADH + H+ (R04961, EC 1.3.1.9). Catalysed by enoyl-[acyl-carrier protein] reductase I: A225_2551. Alternatively: Decanoyl-[acp] + NADP+ <=> trans-Dec-2-enoyl-[acp] + NADPH + H+ (R04962, EC 1.3.1.10). Catalysed by enoyl-[acyl-carrier protein] reductase I: A225_2551.
17) Decanoyl-[acp] + Malonyl-[acyl-carrier protein] => 3-Oxododecanoyl-[acp]. Decanoyl-[acp] + Malonyl-[acyl-carrier protein] <=> 3-Oxododecanoyl-[acp] + CO2 + Acyl-carrier protein (R04963, EC 2.3.1.179, 2.3.1.41). Catalysed by 3-oxoacyl-[acyl-carrier-protein] synthase I: A225_4223, A225_5472; 3-oxoacyl-[acyl-carrier-protein] synthase II: A225_2313, A225_4631, A225_5475.
18) 3-Oxododecanoyl-[acp] <=> (3R)-3-Hydroxydodecanoyl-[acyl-carrier protein]. (3R)-3-Hydroxydodecanoyl-[acyl-carrier protein] + NADP+ <=> 3-Oxododecanoyl-[acp] + NADPH + H+ (R04964, EC 1.1.1.100). Catalysed by 3-oxoacyl-[acyl-carrier protein] reductase: A225_2128, A225_2311, A225_3057, A225_4628, A225_4873, A225_5474.
19) (3R)-3-Hydroxydodecanoyl-[acyl-carrier protein] <=> trans-Dodec-2-enoyl-[acp]. (3R)-3-Hydroxydodecanoyl-[acyl-carrier protein] <=> trans-Dodec-2-enoyl-[acp] + H2O (R04965, EC 4.2.1.59). Catalysed by 3-hydroxyacyl-[acyl-carrier protein] dehydratase / trans-2-decenoyl-[acyl-carrier protein] isomerase: A225_2076; 3-hydroxyacyl-[acyl-carrier-protein] dehydratase: A225_1010.
20) trans-Dodec-2-enoyl-[acp] <=> Dodecanoyl-[acyl-carrier protein]. Dodecanoyl-[acyl-carrier protein] + NAD+ <=> trans-Dodec-2-enoyl-[acp] + NADH + H+ (R04724, EC 1.3.1.9). Catalysed by enoyl-[acyl-carrier protein] reductase I: A225_2551. Alternatively: Dodecanoyl-[acyl-carrier protein] + NADP+ <=> trans-Dodec-2-enoyl-[acp] + NADPH + H+ (R04725, EC 1.3.1.10). Catalysed by enoyl-[acyl-carrier protein] reductase I: A225_2551.
21) Dodecanoyl-[acyl-carrier protein] + Malonyl-[acyl-carrier protein] => 3-Oxotetradecanoyl-[acp]. Dodecanoyl-[acyl-carrier protein] + Malonyl-[acyl-carrier protein] <=> 3-Oxotetradecanoyl-[acp] + CO2 + Acyl-carrier protein (R04726, EC 2.3.1.179, 2.3.1.41). Catalysed by 3-oxoacyl-[acyl-carrier-protein] synthase I: A225_4223, A225_5472; 3-oxoacyl-[acyl-carrier-protein] synthase II: A225_2313, A225_4631, A225_5475.
22) 3-Oxotetradecanoyl-[acp] <=> (3R)-3-Hydroxytetradecanoyl-[acyl-carrier protein]. (3R)-3-Hydroxytetradecanoyl-[acyl-carrier protein] + NADP+ <=> 3-Oxotetradecanoyl-[acp] + NADPH + H+ (R04566, EC 1.1.1.100). Catalysed by 3-oxoacyl-[acyl-carrier protein] reductase: A225_2128, A225_2311, A225_3057, A225_4628, A225_4873, A225_5474.
23) (3R)-3-Hydroxytetradecanoyl-[acyl-carrier protein] <=> trans-Tetradec-2-enoyl-[acp]. (3R)-3-Hydroxytetradecanoyl-[acyl-carrier protein] <=> trans-Tetradec-2-enoyl-[acp] + H2O (R04568, EC 4.2.1.59). Catalysed by 3-hydroxyacyl-[acyl-carrier protein] dehydratase / trans-2-decenoyl-[acyl-carrier protein] isomerase: A225_2076; 3-hydroxyacyl-[acyl-carrier-protein] dehydratase: A225_1010.
24) trans-Tetradec-2-enoyl-[acp] <=> Tetradecanoyl-[acp]. Tetradecanoyl-[acp] + NAD+ <=> trans-Tetradec-2-enoyl-[acp] + NADH + H+ (R04966, EC 1.3.1.9). Catalysed by enoyl-[acyl-carrier protein] reductase I: A225_2551. Alternatively: Tetradecanoyl-[acp] + NADP+ <=> trans-Tetradec-2-enoyl-[acp] + NADPH + H+ (R04967, EC 1.3.1.10). Catalysed by enoyl-[acyl-carrier protein] reductase I: A225_2551.
25) Tetradecanoyl-[acp] + Malonyl-[acyl-carrier protein] => 3-Oxohexadecanoyl-[acp]. Tetradecanoyl-[acp] + Malonyl-[acyl-carrier protein] <=> 3-Oxohexadecanoyl-[acp] + CO2 + Acyl-carrier protein (R04968, EC 2.3.1.179, 2.3.1.41). Catalysed by 3-oxoacyl-[acyl-carrier-protein] synthase I: A225_4223, A225_5472; 3-oxoacyl-[acyl-carrier-protein] synthase II: A225_2313, A225_4631, A225_5475.
26) 3-Oxohexadecanoyl-[acp] <=> (3R)-3-Hydroxypalmitoyl-[acyl-carrier protein]. (3R)-3-Hydroxypalmitoyl-[acyl-carrier protein] + NADP+ <=> 3-Oxohexadecanoyl-[acp] + NADPH + H+ (R04543, EC 1.1.1.100). Catalysed by 3-oxoacyl-[acyl-carrier protein] reductase: A225_2128, A225_2311, A225_3057, A225_4628, A225_4873, A225_5474.
27) (3R)-3-Hydroxypalmitoyl-[acyl-carrier protein] <=> trans-Hexadec-2-enoyl-[acp]. (3R)-3-Hydroxypalmitoyl-[acyl-carrier protein] <=> trans-Hexadec-2-enoyl-[acp] + H2O (R04544, EC 4.2.1.59). Catalysed by 3-hydroxyacyl-[acyl-carrier protein] dehydratase / trans-2-decenoyl-[acyl-carrier protein] isomerase: A225_2076; 3-hydroxyacyl-[acyl-carrier-protein] dehydratase: A225_1010.
28) trans-Hexadec-2-enoyl-[acp] <=> Hexadecanoyl-[acp]. Hexadecanoyl-[acp] + NAD+ <=> trans-Hexadec-2-enoyl-[acp] + NADH + H+ (R04969, EC 1.3.1.9). Catalysed by enoyl-[acyl-carrier protein] reductase I: A225_2551. Alternatively: Hexadecanoyl-[acp] + NADP+ <=> trans-Hexadec-2-enoyl-[acp] + NADPH + H+ (R04970, EC 1.3.1.10). Catalysed by enoyl-[acyl-carrier protein] reductase I: A225_2551.

Reaction sequence 2 (genes listed for only part of it):
1) Acetyl-CoA <=> Malonyl-CoA. ATP + Acetyl-CoA + HCO3- <=> ADP + Orthophosphate + Malonyl-CoA (R00742, EC 6.4.1.2). Catalysed by acetyl-CoA carboxylase, biotin carboxylase subunit: A225_2589, A225_5278; acetyl-CoA carboxylase carboxyl transferase subunit alpha: A225_1015; acetyl-CoA carboxylase carboxyl transferase subunit beta: A225_4216; acetyl-CoA carboxylase biotin carboxyl carrier protein: A225_2588, A225_5277.
2) Malonyl-CoA => Malonyl-[acyl-carrier protein]. Malonyl-CoA + Acyl-carrier protein <=> CoA + Malonyl-[acyl-carrier protein] (R01626, EC 2.3.1.39). Catalysed by [acyl-carrier-protein] S-malonyltransferase: A225_2310.
3) From the substrate of step 1: Acetyl-CoA => Acetyl-[acyl-carrier protein]. Reaction R01624. No gene is listed for this step.
4) Acetyl-[acyl-carrier protein] + Malonyl-[acyl-carrier protein] => Acetoacetyl-[acp]. Reaction R04355 (A225_4223, A225_5472, A225_2313, A225_4631, A225_5475), as in step 1 of reaction sequence 1.
* Alternative to steps 3-4: Acetyl-CoA + Malonyl-[acyl-carrier protein] => Acetoacetyl-[acp]. Acetyl-CoA + Malonyl-[acyl-carrier protein] <=> Acetoacetyl-[acp] + CoA + CO2 (R10707, EC 2.3.1.180). Catalysed by 3-oxoacyl-[acyl-carrier-protein] synthase III: A225_2309.

Further reactions:
* Hexadecanoic acid => Palmitoyl-CoA. ATP + Hexadecanoic acid + CoA <=> AMP + Palmitoyl-CoA + Diphosphate (R01280, EC 6.2.1.3). Catalysed by long-chain-fatty-acid---CoA ligase: A225_3602, A225_4871.
* Acyl-[acyl-carrier protein] + Malonyl-[acyl-carrier protein] => 3-Oxoacyl-[acyl-carrier protein]. Acyl-[acyl-carrier protein] + Malonyl-[acyl-carrier protein] <=> 3-Oxoacyl-[acyl-carrier protein] + CO2 + Acyl-carrier protein (R02768, EC 2.3.1.179, 2.3.1.41). Catalysed by 3-oxoacyl-[acyl-carrier-protein] synthase I: A225_4223, A225_5472; 3-oxoacyl-[acyl-carrier-protein] synthase II: A225_2313, A225_4631, A225_5475.
* 3-Oxoacyl-[acyl-carrier protein] <=> (3R)-3-Hydroxyacyl-[acyl-carrier protein]. (3R)-3-Hydroxyacyl-[acyl-carrier protein] + NADP+ <=> 3-Oxoacyl-[acyl-carrier protein] + NADPH + H+ (R02767, EC 1.1.1.100). Catalysed by 3-oxoacyl-[acyl-carrier protein] reductase: A225_2128, A225_2311, A225_3057, A225_4628, A225_4873, A225_5474.
* (3R)-3-Hydroxyacyl-[acyl-carrier protein] <=> trans-2,3-Dehydroacyl-[acyl-carrier protein]. (3R)-3-Hydroxyacyl-[acyl-carrier protein] <=> trans-2,3-Dehydroacyl-[acyl-carrier protein] + H2O (R10208, EC 4.2.1.59). Catalysed by 3-hydroxyacyl-[acyl-carrier protein] dehydratase / trans-2-decenoyl-[acyl-carrier protein] isomerase: A225_2076; 3-hydroxyacyl-[acyl-carrier-protein] dehydratase: A225_1010.
* trans-2,3-Dehydroacyl-[acyl-carrier protein] <=> Acyl-[acyl-carrier protein]. Acyl-[acyl-carrier protein] + NAD+ <=> trans-2,3-Dehydroacyl-[acyl-carrier protein] + NADH + H+ (R01403, EC 1.3.1.9). Catalysed by enoyl-[acyl-carrier protein] reductase I: A225_2551.
* trans-2,3-Dehydroacyl-[acyl-carrier protein] <=> Acyl-[acyl-carrier protein]. Acyl-[acyl-carrier protein] + NADP+ <=> trans-2,3-Dehydroacyl-[acyl-carrier protein] + NADPH + H+ (R01404, EC 1.3.1.10). Catalysed by enoyl-[acyl-carrier protein] reductase I: A225_2551.
* Hexadecanoyl-[acp] + Malonyl-[acyl-carrier protein] => 3-Oxostearoyl-[acp]. Hexadecanoyl-[acp] + Malonyl-[acyl-carrier protein] <=> 3-Oxostearoyl-[acp] + Acyl-carrier protein + CO2 (R07762, EC 2.3.1.179, 2.3.1.41). Catalysed by 3-oxoacyl-[acyl-carrier-protein] synthase I: A225_4223, A225_5472; 3-oxoacyl-[acyl-carrier-protein] synthase II: A225_2313, A225_4631, A225_5475.
* 3-Oxostearoyl-[acp] <=> (3R)-3-Hydroxyoctadecanoyl-[acyl-carrier protein]. 3-Oxostearoyl-[acp] + NADPH + H+ <=> (3R)-3-Hydroxyoctadecanoyl-[acyl-carrier protein] + NADP+ (R07763, EC 1.1.1.100). Catalysed by 3-oxoacyl-[acyl-carrier protein] reductase: A225_2128, A225_2311, A225_3057, A225_4628, A225_4873, A225_5474.
* (3R)-3-Hydroxyoctadecanoyl-[acyl-carrier protein] <=> (2E)-Octadecenoyl-[acp]. (3R)-3-Hydroxyoctadecanoyl-[acyl-carrier protein] <=> (2E)-Octadecenoyl-[acp] + H2O (R07764, EC 2.3.1.-, 4.2.1.-). Catalysed by 3-hydroxyacyl-[acyl-carrier-protein] dehydratase: A225_1010.
* (2E)-Octadecenoyl-[acp] <=> Octadecanoyl-[acyl-carrier protein]. (2E)-Octadecenoyl-[acp] + NADH + H+ <=> Octadecanoyl-[acyl-carrier protein] + NAD+ (R07765, EC 1.3.1.9). Catalysed by enoyl-[acyl-carrier protein] reductase I: A225_2551.
* trans-Dec-2-enoyl-[acp] <=> cis-Dec-3-enoyl-[acp] (R07639, EC 5.3.3.14). Catalysed by 3-hydroxyacyl-[acyl-carrier protein] dehydratase / trans-2-decenoyl-[acyl-carrier protein] isomerase: A225_2076.
* Long-chain fatty acid => Long-chain acyl-CoA. ATP + Long-chain fatty acid + CoA <=> AMP + Diphosphate + Long-chain acyl-CoA (R00390, EC 6.2.1.3). Catalysed by long-chain-fatty-acid---CoA ligase: A225_3602, A225_4871.

Other genes on the map:
* A225_2312: Acyl carrier protein [K02078]
* A225_4629: hypothetical protein [K02078]
* A225_5462: Acyl carrier protein (ACP1) [K02078]
* A225_5463: Acyl carrier protein (ACP2) [K02078]

Compounds on the reference map, across all species:
Acetyl-CoA; Malonyl-CoA; Palmitoyl-CoA; Acyl-[acyl-carrier protein]; Acyl-carrier protein; Hexadecanoic acid; Malonate; Long-chain fatty acid; 3-Oxoacyl-[acyl-carrier protein]; trans-2,3-Dehydroacyl-[acyl-carrier protein]; (9Z)-Octadecenoic acid; Oleoyl-[acyl-carrier protein]; Malonyl-[acyl-carrier protein]; (3R)-3-Hydroxyacyl-[acyl-carrier protein]; Octadecanoic acid; Decanoic acid; Dodecanoic acid; Long-chain acyl-CoA; Acetyl-[acyl-carrier protein]; Octadecanoyl-[acyl-carrier protein]; cis-Dec-3-enoyl-[acp]; But-2-enoyl-[acyl-carrier protein]; (3R)-3-Hydroxybutanoyl-[acyl-carrier protein]; (3R)-3-Hydroxydecanoyl-[acyl-carrier protein]; (3R)-3-Hydroxyoctanoyl-[acyl-carrier protein]; (3R)-3-Hydroxypalmitoyl-[acyl-carrier protein]; (3R)-3-Hydroxytetradecanoyl-[acyl-carrier protein]; Dodecanoyl-[acyl-carrier protein]; Acetoacetyl-[acp]; Butyryl-[acp]; 3-Oxohexanoyl-[acp]; (3R)-3-Hydroxyhexanoyl-[acyl-carrier protein]; trans-Hex-2-enoyl-[acp]; Hexanoyl-[acp]; 3-Oxooctanoyl-[acp]; trans-Oct-2-enoyl-[acp]; Octanoyl-[acp]; 3-Oxodecanoyl-[acp]; trans-Dec-2-enoyl-[acp]; Decanoyl-[acp]; 3-Oxododecanoyl-[acp]; (3R)-3-Hydroxydodecanoyl-[acyl-carrier protein]; trans-Dodec-2-enoyl-[acp]; 3-Oxotetradecanoyl-[acp]; trans-Tetradec-2-enoyl-[acp]; Tetradecanoyl-[acp]; 3-Oxohexadecanoyl-[acp]; trans-Hexadec-2-enoyl-[acp]; Hexadecanoyl-[acp]; Octanoic acid; Tetradecanoic acid; (9Z)-Hexadecenoic acid; 3-Oxostearoyl-[acp]; (3R)-3-Hydroxyoctadecanoyl-[acyl-carrier protein]; (2E)-Octadecenoyl-[acp]; Hexadecenoyl-[acyl-carrier protein]; Long-chain acyl-[acyl-carrier protein]; n-7 Unsaturated acyl-[acyl-carrier protein]

This pathway is Fatty acid biosynthesis - Klebsiella michiganensis E718.
KEGG pathway koe00061
Class: Metabolism > Lipid metabolism

Modules complete in this genome:
* beta-Oxidation, acyl-CoA synthesis (M00086)
* Fatty acid biosynthesis, initiation (M00082)
* Fatty acid biosynthesis, elongation (M00083)

Related pathways:
* Citrate cycle (TCA cycle); Fatty acid degradation; beta-Alanine metabolism; Glycerolipid metabolism; Glycerophospholipid metabolism; Pyruvate metabolism; Lipoic acid metabolism
